Propanoate metabolism - Grimontia kaedaensis
KEGG pathway gkd00640
Organism: Grimontia kaedaensis (Prokaryotes > Bacteria > other Gammaproteobacteria > Grimontia)
Genes are placed on KEGG's reference pathway by orthology. The organism may not use every step.
Class: Metabolism > Carbohydrate metabolism

Methylcitrate cycle (module M00982, complete in this genome):
1) Oxaloacetate + Propanoyl-CoA <=> 2-Methylcitrate. 2-Methylcitrate + CoA <=> Propanoyl-CoA + Oxaloacetate + H2O (R00931, EC 2.3.3.5). Catalysed by 2-methylcitrate synthase: prpC (K6Q96_07440).
2) 2-Methylcitrate => 2-Methyl-trans-aconitate. 2-Methylcitrate <=> 2-Methyl-trans-aconitate + H2O (R11263, EC 4.2.1.117). Catalysed by 2-methylcitrate dehydratase (2-methyl-trans-aconitate forming): acnD (K6Q96_07445).
3) 2-Methyl-trans-aconitate <=> (Z)-But-2-ene-1,2,3-tricarboxylate (R11264, EC 5.3.3.-). Catalysed by 2-methylaconitate isomerase: prpF (K6Q96_07450).
4) (Z)-But-2-ene-1,2,3-tricarboxylate <=> (2S,3R)-3-Hydroxybutane-1,2,3-tricarboxylate. (2S,3R)-3-Hydroxybutane-1,2,3-tricarboxylate <=> (Z)-But-2-ene-1,2,3-tricarboxylate + H2O (R04425, EC 4.2.1.99). Catalysed by aconitate hydratase 2 / 2-methylisocitrate dehydratase: acnB (K6Q96_02060).
5) (2S,3R)-3-Hydroxybutane-1,2,3-tricarboxylate <=> Succinate. (2S,3R)-3-Hydroxybutane-1,2,3-tricarboxylate <=> Pyruvate + Succinate (R00409, EC 4.1.3.30). Catalysed by isocitrate/methylisocitrate lyase: aceA (K6Q96_13615); methylisocitrate lyase: prpB (K6Q96_07435).
6) Succinate => Fumarate. Quinone + Succinate <=> Hydroquinone + Fumarate (R02164, EC 1.3.5.1). Catalysed by succinate dehydrogenase flavoprotein subunit: sdhA (K6Q96_04955); succinate dehydrogenase iron-sulfur subunit: K6Q96_04960; succinate dehydrogenase cytochrome b subunit: sdhC (K6Q96_04945); succinate dehydrogenase membrane anchor subunit: sdhD (K6Q96_04950); succinate dehydrogenase flavoprotein subunit: frdA (K6Q96_15600); succinate dehydrogenase iron-sulfur subunit: K6Q96_15605; succinate dehydrogenase subunit C: frdC (K6Q96_15610); succinate dehydrogenase subunit D: frdD (K6Q96_15615).
7) Fumarate => (S)-Malate. (S)-Malate <=> Fumarate + H2O (R01082, EC 4.2.1.2). Catalysed by fumarate hydratase, class I: K6Q96_10235; fumarate hydratase, class II: K6Q96_18800, K6Q96_22840.
8) (S)-Malate => Oxaloacetate. (S)-Malate + NAD+ <=> Oxaloacetate + NADH + H+ (R00342, EC 1.1.1.37). Catalysed by malate dehydrogenase: mdh (K6Q96_15095).

Dimethylsulfoniopropionate (DMSP) degradation, cleavage pathway, DMSP => acetyl-CoA (module M00991, complete in this genome):
1) S,S-Dimethyl-beta-propiothetin => Dimethyl sulfide + 3-Hydroxypropanoate. S,S-Dimethyl-beta-propiothetin + H2O <=> Dimethyl sulfide + 3-Hydroxypropanoate (R13452). Catalysed by DMSP lyase: K6Q96_05700.
2) 3-Hydroxypropanoate <=> 3-Oxopropanoate (R13457). Catalysed by 3-hydroxypropionate dehydrogenase: K6Q96_05690.
3) 3-Oxopropanoate => Acetyl-CoA. 3-Oxopropanoate + CoA + NAD+ <=> Acetyl-CoA + CO2 + NADH + H+ (R00705, EC 1.2.1.18, 1.2.1.27). Catalysed by malonate-semialdehyde dehydrogenase (acetylating) / methylmalonate-semialdehyde dehydrogenase: K6Q96_05300, K6Q96_05685, K6Q96_06150. Alternatively: 3-Oxopropanoate + CoA + NADP+ <=> Acetyl-CoA + CO2 + NADPH + H+ (R00706, EC 1.2.1.18). Catalysed by malonate-semialdehyde dehydrogenase (acetylating) / methylmalonate-semialdehyde dehydrogenase: K6Q96_05300, K6Q96_05685, K6Q96_06150.

Further reactions:
Propenoyl-CoA <=> 3-Hydroxypropionyl-CoA. 3-Hydroxypropionyl-CoA <=> Propenoyl-CoA + H2O (R03045, EC 4.2.1.17). Catalysed by 3-hydroxyacyl-CoA dehydrogenase / enoyl-CoA hydratase / 3-hydroxybutyryl-CoA epimerase: fadJ (K6Q96_04225); 3-hydroxyacyl-CoA dehydrogenase / enoyl-CoA hydratase / 3-hydroxybutyryl-CoA epimerase / enoyl-CoA isomerase: fadB (K6Q96_00075).
Propanoyl-CoA <=> Propionyladenylate. Propionyladenylate + CoA <=> AMP + Propanoyl-CoA (R00926, EC 6.2.1.1, 6.2.1.17). Catalysed by acetyl-CoA synthetase: acs (K6Q96_15795); propionyl-CoA synthetase: K6Q96_07455.
Propionyladenylate <=> Propanoate. ATP + Propanoate <=> Diphosphate + Propionyladenylate (R01354, EC 6.2.1.1, 6.2.1.17). Catalysed by acetyl-CoA synthetase: acs; propionyl-CoA synthetase: K6Q96_07455.
Propanoyl phosphate <=> Propanoyl-CoA. Propanoyl-CoA + Orthophosphate <=> Propanoyl phosphate + CoA (R00921, EC 2.3.1.8). Catalysed by phosphate acetyltransferase: pta (K6Q96_19390); phosphate acetyltransferase: pta (K6Q96_12755).
2-Oxobutanoate <=> Propanoyl-CoA. 2-Oxobutanoate + CoA <=> Propanoyl-CoA + Formate (R06987, EC 2.3.1.54). Catalysed by formate C-acetyltransferase: pflB (K6Q96_12640).
Enzyme N6-(dihydrolipoyl)lysine => Enzyme N6-(lipoyl)lysine. Enzyme N6-(dihydrolipoyl)lysine + NAD+ <=> Enzyme N6-(lipoyl)lysine + NADH + H+ (R07618, EC 1.8.1.4). Catalysed by dihydrolipoyl dehydrogenase: K6Q96_00960, lpdA (K6Q96_02035).
Propanoate <=> Propanoyl phosphate. ATP + Propanoate <=> ADP + Propanoyl phosphate (R01353, EC 2.7.2.1). Catalysed by acetate kinase: K6Q96_12750, K6Q96_19020.
Propenoyl-CoA => Propanoyl-CoA. Propanoyl-CoA + NADP+ <=> Propenoyl-CoA + NADPH + H+ (R00919, EC 1.3.1.-). Catalysed by acrylyl-CoA reductase (NADPH): K6Q96_00065.
3-Oxopropanoate <=> beta-Alanine. L-Alanine + 3-Oxopropanoate <=> Pyruvate + beta-Alanine (R00907, EC 2.6.1.18). Catalysed by beta-alanine--pyruvate transaminase: K6Q96_05295.
beta-Alanine <=> 3-Oxopropanoate. beta-Alanine + 2-Oxoglutarate <=> 3-Oxopropanoate + L-Glutamate (R00908, EC 2.6.1.19). Catalysed by 4-aminobutyrate aminotransferase / (S)-3-amino-2-methylpropionate transaminase / 5-aminovalerate transaminase: gabT (K6Q96_24380).
Acetyl-CoA => Malonyl-CoA. ATP + Acetyl-CoA + HCO3- <=> ADP + Orthophosphate + Malonyl-CoA (R00742, EC 6.4.1.2). Catalysed by acetyl-CoA carboxylase, biotin carboxylase subunit: accC (K6Q96_15815), K6Q96_24360; acetyl-CoA carboxylase carboxyl transferase subunit alpha: accA (K6Q96_03425); acetyl-CoA carboxylase carboxyl transferase subunit beta: accD (K6Q96_04300); acetyl-CoA carboxylase biotin carboxyl carrier protein: accB (K6Q96_15810), K6Q96_24355.
(S)-Methylmalonate semialdehyde => Propanoyl-CoA. (S)-Methylmalonate semialdehyde + CoA + NAD+ <=> Propanoyl-CoA + CO2 + NADH + H+ (R00935, EC 1.2.1.27). Catalysed by malonate-semialdehyde dehydrogenase (acetylating) / methylmalonate-semialdehyde dehydrogenase: K6Q96_05300, K6Q96_05685, K6Q96_06150.
Succinate <=> Succinyl-CoA. ATP + Succinate + CoA <=> ADP + Orthophosphate + Succinyl-CoA (R00405, EC 6.2.1.5). Catalysed by succinyl-CoA synthetase alpha subunit: sucD (K6Q96_04980); succinyl-CoA synthetase beta subunit: sucC (K6Q96_04975).
Glycerone phosphate => Methylglyoxal. Glycerone phosphate <=> Methylglyoxal + Orthophosphate (R01016, EC 4.2.3.3). Catalysed by methylglyoxal synthase: K6Q96_10595.

Modules complete in this genome:
Dimethylsulfoniopropionate (DMSP) degradation, cleavage pathway, DMSP => acetyl-CoA (M00991)
Methylcitrate cycle (M00982)
